Phytohormone action > gibberellin > perception and signal transduction
Spirodela polyrhiza, MapMan bin assignment (PLAZA 5.0)

Identifier: 11.6.2
Parent bin: Phytohormone action > gibberellin
Child terms with annotated genes: Phytohormone action > gibberellin > perception and signal transduction > receptor protein (GID1) (1); Phytohormone action > gibberellin > perception and signal transduction > signal transducer (DELLA) (2); Phytohormone action > gibberellin > perception and signal transduction > substrate adaptor of SCF ubiquitin ligase (SLY) (2)

Phytohormone action > gibberellin > perception and signal transduction > receptor protein (GID1) (1):
- Spipo3G0045000

Phytohormone action > gibberellin > perception and signal transduction > signal transducer (DELLA) (2):
Spipo0G0167100 Spipo15G0027800

Phytohormone action > gibberellin > perception and signal transduction > substrate adaptor of SCF ubiquitin ligase (SLY) (2):
- Spipo10G0046600
- Spipo2G0077600
